A KEGG organism pathway
Organism: Haematobacter massiliensis (Prokaryotes > Bacteria > Alphaproteobacteria > Haematobacter)
Derived from the reference map by orthology, which does not show that the pathway is active here.

Reactions
* D-Glucose 1-phosphate => dTDP-glucose. dTTP + D-Glucose 1-phosphate <=> Diphosphate + dTDP-glucose (R02328, EC 2.7.7.24). Catalysed by glucose-1-phosphate thymidylyltransferase: rfbA (HmaOT1_13050).
* dTDP-glucose => dTDP-4-oxo-6-deoxy-D-glucose. dTDP-glucose <=> dTDP-4-oxo-6-deoxy-D-glucose + H2O (R06513, EC 4.2.1.46). Catalysed by dTDP-glucose 4,6-dehydratase: rfbB (HmaOT1_13040).

Name of this pathway: Acarbose and validamycin biosynthesis - Haematobacter massiliensis
KEGG pathway hml00525
Class: Metabolism > Biosynthesis of other secondary metabolites
